One subsystem of EMBL GEMs Methylobacter tundripaludum SV96, a genome-scale metabolic model of Methylobacter tundripaludum SV96: 3 reactions and 1 gene.
The model file names no subsystems; reactions are grouped by the subsystem or pathway that their identifiers have in BiGG, VMH, KEGG or MetaCyc, so a group may be only a fragment of its pathway.

- ATP + CoA + Phthiocerol precursor → AMP + Diphosphate + Phthiocerol precursor bound coenzyme A in the cytosol. FACOALPREPH, no gene assigned.
- Acyl carrier protein + Phthiocerol precursor bound coenzyme A ⇌ CoA + Phthiocerol precursor bound ACP in the cytosol. PREPTTA, no gene assigned.
- H2O + Phthiocerol precursor bound ACP → Acyl carrier protein + H+ + Phthiocerol precursor in the cytosol. PREPHACPH, encoded by WP_006892894.1.

Subsystem: Membrane Metabolism